Organism: Pedionomus torquatus. Proteins placed by automatic annotation (unreviewed entries).

Sub-pathway: L-homocysteine from S-adenosyl-L-homocysteine
Step 1 of 1: adenosylhomocysteinase (EC 3.13.2.1). Genes: Ahcyl1 (PEDTOR_R07925, A0A7K6N356), Ahcya (PEDTOR_R12182, A0A7K6NN89)
  S-adenosyl-L-homocysteine + H2O = L-homocysteine + adenosine [RHEA:21708]

Pathway: L-homocysteine biosynthesis (amino-acid biosynthesis) in Pedionomus torquatus.
